EMBL GEMs Salinicoccus carnicancri Crm: Glycerophospholipid metabolism
Organism: Salinicoccus carnicancri Crm
66 reactions and 13 genes.
The model file names no subsystems; reactions are grouped by the subsystem or pathway that their identifiers have in BiGG, VMH, KEGG or MetaCyc, so a group may be only a fragment of its pathway.

1. 2-acyl-glycerophospho-ethanolamine acyltransferase (n-C12:0) (2AGPEAT120)
   2-Acyl-sn-glycero-3-phosphoethanolamine (n-C12:0) + ATP + Dodecanoate (n-C12:0) → AMP + Phosphatidylethanolamine (didodecanoyl, n-C12:0) + Diphosphate  (cytosol)
   Genes: WP_017550024.1

2. 2-acyl-glycerophospho-ethanolamine acyltransferase (n-C14:0) (2AGPEAT140)
   2-Acyl-sn-glycero-3-phosphoethanolamine (n-C14:0) + ATP + Tetradecanoate (n-C14:0) → AMP + Phosphatidylethanolamine (ditetradecanoyl, n-C14:0) + Diphosphate  (cytosol)
   Genes: WP_017550024.1

3. Acyl-(acyl carrier protein):phosphate acyltransferase (C14:1) (ACPPAT141)
   H+ + Phosphate + Cis-tetradec-7-enoyl-[acyl-carrier protein] (n-C14:1) → Acyl carrier protein + Tetradecanoyl-phosphate (n-C14:1)  (cytosol)

4. Acyl-phosphate:glycerol-3-phosphate acyltransferase (C14:1) (APG3PAT141)
   Glycerol 3-phosphate + Tetradecanoyl-phosphate (n-C14:1) → 1-tetradec-7-enoyl-sn-glycerol 3-phosphate + H+ + Phosphate  (cytosol)
   Genes: WP_017549024.1

5. 1-tetradec-7-enoyl-sn-glycerol 3-phosphate O-acyltransferase (n-C14:1) (AGPAT141), EC 2.3.1.51
   1-tetradec-7-enoyl-sn-glycerol 3-phosphate + Cis-tetradec-7-enoyl-[acyl-carrier protein] (n-C14:1) → Acyl carrier protein + 1,2-ditetradec-7-enoyl-sn-glycerol 3-phosphate  (cytosol)

6. CDP-diacylglycerol synthetase (n-C14:1) (DASYN141), EC 2.7.7.41
   CTP + H+ + 1,2-ditetradec-7-enoyl-sn-glycerol 3-phosphate → CDP-1,2-ditetradec-7-enoylglycerol + Diphosphate  (cytosol)
   Genes: WP_017550023.1

7. Phosphatidylglycerol synthase (n-C14:1) (PGSA141)
   CDP-1,2-ditetradec-7-enoylglycerol + Glycerol 3-phosphate → CMP + H+ + Phosphatidylglycerophosphate (ditetradec-7-enoyl, n-C14:1)  (cytosol)

8. Aldose reductase (acetol) (ALR4x)
   Acetol + H+ + Nicotinamide adenine dinucleotide - reduced → (R)-Propane-1,2-diol + Nicotinamide adenine dinucleotide  (cytosol)
   Genes: WP_017549469.1

9. Diacylglycerol kinase (n-C14:1) (DAGK141)
   1,2-Diacyl-sn-glycerol (ditetradec-7-enoyl, n-C14:1) + ATP → ADP + H+ + 1,2-ditetradec-7-enoyl-sn-glycerol 3-phosphate  (cytosol)
   Genes: WP_017549335.1

10. Diacylglycerol kinase (n-C16:0) (DAGK160), EC 2.7.1.107
   1,2-Diacyl-sn-glycerol (dihexadecanoyl, n-C16:0) + ATP → ADP + H+ + 1,2-dihexadecanoyl-sn-glycerol 3-phosphate  (cytosol)
   Genes: WP_017549335.1

11. CDP-diacylglycerol synthetase (n-C16:0) (DASYN160), EC 2.7.7.41
   CTP + H+ + 1,2-dihexadecanoyl-sn-glycerol 3-phosphate → CDP-1,2-dihexadecanoylglycerol + Diphosphate  (cytosol)
   Genes: WP_017549095.1 or WP_017550023.1

12. CDPPT160
   CDP-1,2-dihexadecanoylglycerol + Myo-Inositol → CMP + H+ + Phosphatidyl 1D myo inositol  (cytosol)

13. Phosphatidylglycerol synthase (n-C16:0) (PGSA160), EC 2.7.8.5
   CDP-1,2-dihexadecanoylglycerol + Glycerol 3-phosphate → CMP + H+ + Phosphatidylglycerophosphate (dihexadecanoyl, n-C16:0)  (cytosol)

14. Lysophospholipase L2 (2-acylglycerophosphoethanolamine, n-C16:1) (LPLIPAL2E161)
   2-Acyl-sn-glycero-3-phosphoethanolamine (n-C16:1) + H2O → Sn-Glycero-3-phosphoethanolamine + H+ + Hexadecenoate (n-C16:1)  (cytosol)

15. Glycerophosphodiester phosphodiesterase (Glycerophosphoethanolamine) (GPDDA2), EC 3.1.4.46
   Sn-Glycero-3-phosphoethanolamine + H2O → Ethanolamine + Glycerol 3-phosphate + H+  (cytosol)
   Genes: WP_017548439.1 or WP_017549539.1

16. Glycerol-3-phosphate acyltransferase (C16:0) (G3PAT160), EC 2.3.1.15
   Glycerol 3-phosphate + Palmitoyl-ACP (n-C16:0ACP) → 1-hexadecanoyl-sn-glycerol 3-phosphate + Acyl carrier protein  (cytosol)
   Genes: WP_017548507.1

17. 1-hexadecanoyl-sn-glycerol 3-phosphate O-acyltransferase (n-C16:0) (AGPAT160), EC 2.3.1.51
   1-hexadecanoyl-sn-glycerol 3-phosphate + Palmitoyl-ACP (n-C16:0ACP) → Acyl carrier protein + 1,2-dihexadecanoyl-sn-glycerol 3-phosphate  (cytosol)
   Genes: WP_017548927.1

18. Glycerol-3-phosphate acyltransferase (C16:1) (G3PAT161), EC 2.3.1.15
   Glycerol 3-phosphate + Cis-hexadec-9-enoyl-[acyl-carrier protein] (n-C16:1) → 1-hexadec-9-enoyl-sn-glycerol 3-phosphate + Acyl carrier protein  (cytosol)
   Genes: WP_017548507.1

19. 1-hexadec-7-enoyl-sn-glycerol 3-phosphate O-acyltransferase (n-C16:1) (AGPAT161), EC 2.3.1.51
   1-hexadec-9-enoyl-sn-glycerol 3-phosphate + Cis-hexadec-9-enoyl-[acyl-carrier protein] (n-C16:1) → Acyl carrier protein + 1,2-dihexadec-9-enoyl-sn-glycerol 3-phosphate  (cytosol)
   Genes: WP_017548927.1

20. CDP-diacylglycerol synthetase (n-C16:1) (DASYN161), EC 2.7.7.41
   CTP + H+ + 1,2-dihexadec-9-enoyl-sn-glycerol 3-phosphate → CDP-1,2-dihexadec-9-enoylglycerol + Diphosphate  (cytosol)
   Genes: WP_017549095.1 or WP_017550023.1

21. CDP-Diacylglycerol pyrophostatase (n-C16:1) (CDAPPA161), EC 3.6.1.26
   CDP-1,2-dihexadec-9-enoylglycerol + H2O → CMP + 2 H+ + 1,2-dihexadec-9-enoyl-sn-glycerol 3-phosphate  (cytosol)

22. Phosphatidylserine syntase (n-C16:1) (PSSA161), EC 2.7.8.8
   CDP-1,2-dihexadec-9-enoylglycerol + L-Serine → CMP + H+ + Phosphatidylserine (dihexadec-9-enoyl, n-C16:1)  (cytosol)

23. Phosphatidylserine decarboxylase (n-C16:1) (PSD161), EC 4.1.1.65
   H+ + Phosphatidylserine (dihexadec-9-enoyl, n-C16:1) → CO2 + Phosphatidylethanolamine (dihexadec-9enoyl, n-C16:1)  (cytosol)

24. Glycerol-3-phosphate acyltransferase (C18:0) (G3PAT180), EC 2.3.1.15
   Glycerol 3-phosphate + Octadecanoyl-ACP (n-C18:0ACP) → 1-octadecanoyl-sn-glycerol 3-phosphate + Acyl carrier protein  (cytosol)
   Genes: WP_017548507.1

25. 1-octadecanoyl-sn-glycerol 3-phosphate O-acyltransferase (n-C18:0) (AGPAT180), EC 2.3.1.51
   1-octadecanoyl-sn-glycerol 3-phosphate + Octadecanoyl-ACP (n-C18:0ACP) → Acyl carrier protein + 1,2-dioctadecanoyl-sn-glycerol 3-phosphate  (cytosol)
   Genes: WP_017548927.1

26. CDP-diacylglycerol synthetase (n-C18:0) (DASYN180), EC 2.7.7.41
   CTP + H+ + 1,2-dioctadecanoyl-sn-glycerol 3-phosphate → CDP-1,2-dioctadecanoylglycerol + Diphosphate  (cytosol)
   Genes: WP_017549095.1 or WP_017550023.1

27. Phosphatidylglycerol synthase (n-C18:0) (PGSA180), EC 2.7.8.5
   CDP-1,2-dioctadecanoylglycerol + Glycerol 3-phosphate → CMP + H+ + Phosphatidylglycerophosphate (dioctadecanoyl, n-C18:0)  (cytosol)

28. Phosphatidylglycerol phosphate phosphatase (n-C18:0) (PGPP180), EC 3.1.3.27
   H2O + Phosphatidylglycerophosphate (dioctadecanoyl, n-C18:0) → Phosphatidylglycerol (dioctadecanoyl, n-C18:0) + Phosphate  (cytosol)

29. Glycerol-3-phosphate acyltransferase (C18:1) (G3PAT181), EC 2.3.1.15
   Glycerol 3-phosphate + Cis-octadec-11-enoyl-[acyl-carrier protein] (n-C18:1) → 1-octadec-11-enoyl-sn-glycerol 3-phosphate + Acyl carrier protein  (cytosol)
   Genes: WP_017548507.1

30. 1-octadec-7-enoyl-sn-glycerol 3-phosphate O-acyltransferase (n-C18:1) (AGPAT181), EC 2.3.1.51
   1-octadec-11-enoyl-sn-glycerol 3-phosphate + Cis-octadec-11-enoyl-[acyl-carrier protein] (n-C18:1) → Acyl carrier protein + 1,2-dioctadec-11-enoyl-sn-glycerol 3-phosphate  (cytosol)
   Genes: WP_017548927.1

31. CDP-diacylglycerol synthetase (n-C18:1) (DASYN181), EC 2.7.7.41
   CTP + H+ + 1,2-dioctadec-11-enoyl-sn-glycerol 3-phosphate → CDP-1,2-dioctadec-11-enoylglycerol + Diphosphate  (cytosol)
   Genes: WP_017549095.1 or WP_017550023.1

32. Phosphatidylglycerol synthase (n-C18:1) (PGSA181), EC 2.7.8.5
   CDP-1,2-dioctadec-11-enoylglycerol + Glycerol 3-phosphate → CMP + H+ + Phosphatidylglycerophosphate (dioctadec-11-enoyl, n-C18:1)  (cytosol)

33. Glycerol-3-phosphate dehydrogenase (NAD) (G3PD1), EC 1.1.1.94
   Glycerol 3-phosphate + Nicotinamide adenine dinucleotide ⇌ Dihydroxyacetone phosphate + H+ + Nicotinamide adenine dinucleotide - reduced  (cytosol)
   Genes: WP_017548930.1 or WP_017549701.1

34. Glycerol 3 phosphate dehydrogenase  menaquinone 7 (G3PD4)
   Glycerol 3-phosphate + Menaquinone 7 → Dihydroxyacetone phosphate + Menaquinol 7  (cytosol)
   Genes: WP_026090206.1

35. Lysophospholipase L2 (2-acylglycerophosphoglycerol, n-C14:1) (LPLIPAL2G141)
   2-Acyl-sn-glycero-3-phosphoglycerol (n-C14:1) + H2O → Glycerophosphoglycerol + H+ + Tetradecenoate (n-C14:1)  (cytosol)

36. Glycerophosphodiester phosphodiesterase (Glycerophosphoglycerol) (GPDDA4), EC 3.1.4.46
   Glycerophosphoglycerol + H2O → Glycerol + Glycerol 3-phosphate + H+  (cytosol)
   Genes: WP_017548439.1 or WP_017549539.1

37. 2-acyl-glycerophospho-ethanolamine acyltransferase (n-C14:1) (2AGPEAT141)
   2-Acyl-sn-glycero-3-phosphoethanolamine (n-C14:1) + ATP + Tetradecenoate (n-C14:1) → AMP + Phosphatidylethanolamine (ditetradec-7-enoyl, n-C14:1) + Diphosphate  (cytosol)
   Genes: WP_017550024.1

38. 2-acyl-glycerophospho-glycerol acyltransferase (n-C14:1) (2AGPGAT141)
   2-Acyl-sn-glycero-3-phosphoglycerol (n-C14:1) + ATP + Tetradecenoate (n-C14:1) → AMP + Phosphatidylglycerol (ditetradec-7-enoyl, n-C14:1) + Diphosphate  (cytosol)
   Genes: WP_017550024.1

39. Lysophospholipase L2 (2-acylglycerophosphoglycerol, n-C16:0) (LPLIPAL2G160)
   2-Acyl-sn-glycero-3-phosphoglycerol (n-C16:0) + H2O → Glycerophosphoglycerol + H+ + Hexadecanoate (n-C16:0)  (cytosol)

40. 2-acyl-glycerophospho-ethanolamine acyltransferase (n-C16:0) (2AGPEAT160), EC 2.3.1.40
   2-Acyl-sn-glycero-3-phosphoethanolamine (n-C16:0) + ATP + Hexadecanoate (n-C16:0) → AMP + Phosphatidylethanolamine (dihexadecanoyl, n-C16:0) + Diphosphate  (cytosol)
   Genes: WP_017550024.1

41. 2-acyl-glycerophospho-glycerol acyltransferase (n-C16:0) (2AGPGAT160)
   2-Acyl-sn-glycero-3-phosphoglycerol (n-C16:0) + ATP + Hexadecanoate (n-C16:0) → AMP + Phosphatidylglycerol (dihexadecanoyl, n-C16:0) + Diphosphate  (cytosol)
   Genes: WP_017550024.1

42. Lysophospholipase L2 (2-acylglycerophosphoglycerol, n-C18:0) (LPLIPAL2G180)
   2-Acyl-sn-glycero-3-phosphoglycerol (n-C18:0) + H2O → Glycerophosphoglycerol + H+ + Octadecanoate (n-C18:0)  (cytosol)

43. 2-acyl-glycerophospho-ethanolamine acyltransferase (n-C18:0) (2AGPEAT180), EC 2.3.1.40
   2-Acyl-sn-glycero-3-phosphoethanolamine (n-C18:0) + ATP + Octadecanoate (n-C18:0) → AMP + Phosphatidylethanolamine (dioctadecanoyl, n-C18:0) + Diphosphate  (cytosol)
   Genes: WP_017550024.1

44. Lysophospholipase L2 (2-acylglycerophosphoglycerol, n-C18:1) (LPLIPAL2G181)
   2-Acyl-sn-glycero-3-phosphoglycerol (n-C18:1) + H2O → Glycerophosphoglycerol + H+ + Octadecenoate (n-C18:1)  (cytosol)

45. 2-acyl-glycerophospho-ethanolamine acyltransferase (n-C18:1) (2AGPEAT181)
   2-Acyl-sn-glycero-3-phosphoethanolamine (n-C18:1) + ATP + Octadecenoate (n-C18:1) → AMP + Phosphatidylethanolamine (dioctadec-11-enoyl, n-C18:1) + Diphosphate  (cytosol)
   Genes: WP_017550024.1

46. 2-acyl-glycerophospho-glycerol acyltransferase (n-C18:1) (2AGPGAT181)
   2-Acyl-sn-glycero-3-phosphoglycerol (n-C18:1) + ATP + Octadecenoate (n-C18:1) → AMP + Phosphatidylglycerol (dioctadec-11-enoyl, n-C18:1) + Diphosphate  (cytosol)
   Genes: WP_017550024.1

47. Phosphatidate phosphatase (periplasmic, n-C14:1) (PAPA141pp)
   H2O + 1,2-ditetradec-7-enoyl-sn-glycerol 3-phosphate → 1,2-Diacyl-sn-glycerol (ditetradec-7-enoyl, n-C14:1) + Phosphate  (periplasm)

48. Phosphatidylglycerol phosphate phosphatase (periplasm, n-C14:1) (PGPP141pp)
   H2O + Phosphatidylglycerophosphate (ditetradec-7-enoyl, n-C14:1) → Phosphatidylglycerol (ditetradec-7-enoyl, n-C14:1) + Phosphate  (periplasm)

49. Phospholipase A1 (phosphatidylglycerol, n-C14:1) (periplasm) (PLIPA1G141pp)
   H2O + Phosphatidylglycerol (ditetradec-7-enoyl, n-C14:1) → 2-Acyl-sn-glycero-3-phosphoglycerol (n-C14:1) + H+ + Tetradecenoate (n-C14:1)  (periplasm)

50. Phosphatidylglycerol phosphate phosphatase (periplasm, n-C16:0) (PGPP160pp), EC 3.1.3.27
   H2O + Phosphatidylglycerophosphate (dihexadecanoyl, n-C16:0) → Phosphatidylglycerol (dihexadecanoyl, n-C16:0) + Phosphate  (periplasm)

51. Phospholipase A1 (phosphatidylglycerol, n-C16:0) (periplasm) (PLIPA1G160pp)
   H2O + Phosphatidylglycerol (dihexadecanoyl, n-C16:0) → 2-Acyl-sn-glycero-3-phosphoglycerol (n-C16:0) + H+ + Hexadecanoate (n-C16:0)  (periplasm)

52. Phosphatidylglycerol phosphate phosphatase (periplasm, n-C18:1) (PGPP181pp), EC 3.1.3.27
   H2O + Phosphatidylglycerophosphate (dioctadec-11-enoyl, n-C18:1) → Phosphatidylglycerol (dioctadec-11-enoyl, n-C18:1) + Phosphate  (periplasm)

53. Phospholipase A1 (phosphatidylglycerol, n-C18:1) (periplasm) (PLIPA1G181pp)
   H2O + Phosphatidylglycerol (dioctadec-11-enoyl, n-C18:1) → 2-Acyl-sn-glycero-3-phosphoglycerol (n-C18:1) + H+ + Octadecenoate (n-C18:1)  (periplasm)

54. Phospholipase A1 (phosphatidylethanolamine, n-C12:0) (periplasm) (PLIPA1E120pp)
   H2O + Phosphatidylethanolamine (didodecanoyl, n-C12:0) → 2-Acyl-sn-glycero-3-phosphoethanolamine (n-C12:0) + Dodecanoate (n-C12:0) + H+  (periplasm)

55. Phospholipase A1 (phosphatidylethanolamine, n-C14:0) (periplasm) (PLIPA1E140pp)
   H2O + Phosphatidylethanolamine (ditetradecanoyl, n-C14:0) → 2-Acyl-sn-glycero-3-phosphoethanolamine (n-C14:0) + H+ + Tetradecanoate (n-C14:0)  (periplasm)

56. Phospholipase A1 (phosphatidylethanolamine, n-C14:1) (periplasm) (PLIPA1E141pp)
   H2O + Phosphatidylethanolamine (ditetradec-7-enoyl, n-C14:1) → 2-Acyl-sn-glycero-3-phosphoethanolamine (n-C14:1) + H+ + Tetradecenoate (n-C14:1)  (periplasm)

57. Phospholipase A1 (phosphatidylethanolamine, n-C16:0) (periplasm) (PLIPA1E160pp), EC 3.1.1.32
   H2O + Phosphatidylethanolamine (dihexadecanoyl, n-C16:0) → 2-Acyl-sn-glycero-3-phosphoethanolamine (n-C16:0) + H+ + Hexadecanoate (n-C16:0)  (periplasm)

58. Phospholipase A1 (phosphatidylethanolamine, n-C16:1) (periplasm) (PLIPA1E161pp)
   H2O + Phosphatidylethanolamine (dihexadec-9enoyl, n-C16:1) → 2-Acyl-sn-glycero-3-phosphoethanolamine (n-C16:1) + H+ + Hexadecenoate (n-C16:1)  (periplasm)

59. Phospholipase A1 (phosphatidylethanolamine, n-C18:0) (periplasm) (PLIPA1E180pp), EC 3.1.1.32
   H2O + Phosphatidylethanolamine (dioctadecanoyl, n-C18:0) → 2-Acyl-sn-glycero-3-phosphoethanolamine (n-C18:0) + H+ + Octadecanoate (n-C18:0)  (periplasm)

60. Phospholipase A1 (phosphatidylethanolamine, n-C18:1) (periplasm) (PLIPA1E181pp)
   H2O + Phosphatidylethanolamine (dioctadec-11-enoyl, n-C18:1) → 2-Acyl-sn-glycero-3-phosphoethanolamine (n-C18:1) + H+ + Octadecenoate (n-C18:1)  (periplasm)

61. Phospholipase A1 (phosphatidylglycerol, n-C18:0) (periplasm) (PLIPA1G180pp)
   H2O + Phosphatidylglycerol (dioctadecanoyl, n-C18:0) → 2-Acyl-sn-glycero-3-phosphoglycerol (n-C18:0) + H+ + Octadecanoate (n-C18:0)  (periplasm)

62. Sulfite reductase (SO3R)
   5 H+ + 3 Nicotinamide adenine dinucleotide - reduced + Sulfite → 3 H2O + Hydrogen sulfide + 3 Nicotinamide adenine dinucleotide  (cytosol)

63. CDP-Diacylglycerol pyrophostatase (n-C12:0) (CDAPPA120), EC 3.6.1.26
   CDP-1,2-didodecanoylglycerol + H2O → CMP + 2 H+ + 1,2-didodecanoyl-sn-glycerol 3-phosphate  (cytosol)

64. CDP-diacylglycerol synthetase (n-C12:0) (DASYN120), EC 2.7.7.41
   CTP + H+ + 1,2-didodecanoyl-sn-glycerol 3-phosphate → CDP-1,2-didodecanoylglycerol + Diphosphate  (cytosol)
   Genes: WP_017549095.1 or WP_017550023.1

65. CDP-Diacylglycerol pyrophostatase (n-C14:0) (CDAPPA140), EC 3.6.1.26
   CDP-1,2-ditetradecanoylglycerol + H2O → CMP + 2 H+ + 1,2-ditetradecanoyl-sn-glycerol 3-phosphate  (cytosol)

66. CDP-diacylglycerol synthetase (n-C14:0) (DASYN140), EC 2.7.7.41
   CTP + H+ + 1,2-ditetradecanoyl-sn-glycerol 3-phosphate → CDP-1,2-ditetradecanoylglycerol + Diphosphate  (cytosol)
   Genes: WP_017549095.1 or WP_017550023.1

Genes: WP_017550024.1, WP_017548927.1, WP_017549469.1, WP_017549024.1, WP_017549335.1, WP_017549095.1, WP_017550023.1, WP_017548507.1, WP_017548930.1, WP_017549701.1, WP_026090206.1, WP_017548439.1, WP_017549539.1